# Novobiocin biosynthesis - Blastomonas fulva
KEGG pathway bfw00401
Organism: Blastomonas fulva (Prokaryotes > Bacteria > Alphaproteobacteria > Blastomonas)
Projected from a reference pathway through KEGG orthologs, so not all of it need apply to this organism.
Class: Metabolism > Biosynthesis of other secondary metabolites

Reactions:
  L-Tyrosine <=> 3-(4-Hydroxyphenyl)pyruvate. L-Tyrosine + 2-Oxoglutarate <=> 3-(4-Hydroxyphenyl)pyruvate + L-Glutamate (R00734, EC 2.6.1.1, 2.6.1.57, 2.6.1.9). Catalysed by aspartate aminotransferase: B5J99_12520; histidinol-phosphate aminotransferase: B5J99_06995; aromatic-amino-acid transaminase: B5J99_03425.
  Prephenate => 3-(4-Hydroxyphenyl)pyruvate. Prephenate + NAD+ <=> 3-(4-Hydroxyphenyl)pyruvate + CO2 + NADH + H+ (R01728, EC 1.3.1.12). Catalysed by cyclohexadieny/prephenate dehydrogenase: B5J99_07000.
